ketogenesis in Chordaria linearis
Subsystem of 16bestgem Chordaria linearis, a genome-scale metabolic model of Chordaria linearis. It holds 3 reactions and 20 genes.

1. Acetyl-CoA:acetyl-CoA C-acetyltransferase (ACETYL-COA-ACETYLTRANSFER-RXN)
   2 acetyl-CoA <=> acetoacetyl-CoA + CoA  (cytosol)
   Genes: (C_linearis_contig2_4725_1) or (C_linearis_contig11_1278_1) or (C_linearis_contig66_13894_1) or (C_linearis_contig10_625_1) or (C_linearis_contig4_9946_1) or (C_linearis_contig77_15282_1)

2. (S)-3-Hydroxy-3-methylglutaryl-CoA acetoacetyl-CoA-lyase (HYDROXYMETHYLGLUTARYL-COA-SYNTHASE-RXN)
   acetoacetyl-CoA + H2O + acetyl-CoA <=> H+ + CoA + (S)-3-hydroxy-3-methylglutaryl-CoA  (cytosol)
   Genes: (C_linearis_contig2_4990_1) or (C_linearis_contig38_9537_1) or (C_linearis_contig28_7133_1) or (C_linearis_contig51_11982_1 and C_linearis_contig51_11987_1 and C_linearis_contig51_11984_1 and C_linearis_contig51_11986_1 and C_linearis_contig51_11980_1 and C_linearis_contig51_11981_1 and C_linearis_contig51_11983_1 and C_linearis_contig51_11985_1) or (C_linearis_contig38_9537_1 and C_linearis_contig2_4990_1) or (C_linearis_contig28_7133_1 and C_linearis_contig28_7132_1) or (C_linearis_contig28_7132_1)

3. (S)-3-Hydroxy-3-methylglutaryl-CoA acetoacetate-lyase (HYDROXYMETHYLGLUTARYL-COA-LYASE-RXN)
   (S)-3-hydroxy-3-methylglutaryl-CoA => acetoacetate + acetyl-CoA  (cytosol)
   Genes: (C_linearis_contig20_5017_1) or (C_linearis_contig61_13450_1)

Genes: C_linearis_contig2_4725_1, C_linearis_contig11_1278_1, C_linearis_contig66_13894_1, C_linearis_contig10_625_1, C_linearis_contig4_9946_1, C_linearis_contig77_15282_1, C_linearis_contig20_5017_1, C_linearis_contig61_13450_1, C_linearis_contig2_4990_1, C_linearis_contig38_9537_1, C_linearis_contig28_7133_1, C_linearis_contig51_11982_1, C_linearis_contig51_11987_1, C_linearis_contig51_11984_1, C_linearis_contig51_11986_1, C_linearis_contig51_11980_1, C_linearis_contig51_11981_1, C_linearis_contig51_11983_1, C_linearis_contig51_11985_1, C_linearis_contig28_7132_1